L-proline biosynthesis in Neisseria weaveri

Class: Amino-acid biosynthesis. Proteins placed by automatic annotation (unreviewed entries).

Sub-pathway: L-glutamate 5-semialdehyde from L-glutamate
Step 1 of 2: glutamate 5-kinase (EC 2.7.2.11). Genes: proB (NCTC12742_01239, A0A448VNJ4)
  L-glutamate + ATP = L-glutamyl 5-phosphate + ADP [RHEA:14877]
Step 2 of 2: glutamate-5-semialdehyde dehydrogenase (EC 1.2.1.41). Genes: proA (NCTC12742_01644, A0A3S4Z594)
  L-glutamate 5-semialdehyde + phosphate + NADP(+) = L-glutamyl 5-phosphate + NADPH + H(+) [RHEA:19541]

Sub-pathway: L-proline from L-glutamate 5-semialdehyde
Step 1 of 1: pyrroline-5-carboxylate reductase (EC 1.5.1.2). Genes: proC (NCTC12742_01331, A0A3S5CAL3)
  L-proline + NAD(+) = (S)-1-pyrroline-5-carboxylate + NADH + 2 H(+) [RHEA:14105]
  L-proline + NADP(+) = (S)-1-pyrroline-5-carboxylate + NADPH + 2 H(+) [RHEA:14109]
